RNA polymerase - Flagellimonas cixiensis
KEGG pathway fcx03020
Organism: Flagellimonas cixiensis (Prokaryotes > Bacteria > Bacteroidota > Flagellimonas)
Derived from the reference map by orthology, which does not show that the pathway is active here.
Only part of this genome's gene assignments is listed here.
Class: Genetic Information Processing > Transcription

## Genes
* rpoB (ABT310_10455): DNA-directed RNA polymerase subunit beta [K03043; EC 2.7.7.6]
* rpoC (ABT310_10460): DNA-directed RNA polymerase subunit beta' [K03046; EC 2.7.7.6]
